AGORA2 Lachnospiraceae nov ERR2221161: genome-scale metabolic model of Lachnospiraceae nov ERR2221161 (version 2.01)
AGORA2 reconstructs the metabolism of human-associated microbes: drafts from KBase/ModelSEED refined with the DEMETER pipeline (Heinken et al. 2023, PMID 36658342).

The model has 943 reactions, 904 metabolites and 552 genes. Metabolites by compartment: cytoplasm 806, extracellular 98.
Reactions are grouped by the subsystem they have in other AGORA2 strains.

Subsystems (reactions, genes):
- Glycerophospholipid metabolism: 147, 19
- Exchange/demand reaction: 108, 114
- Transport, extracellular: 104, 74
- Fatty acid synthesis: 98, 9
- Cell wall biosynthesis: 52, 24
- Nucleotide interconversion: 35, 19
- Valine, leucine, and isoleucine metabolism: 23, 15
- Glycolysis/gluconeogenesis: 23, 23
- Folate metabolism: 19, 12
- Peptide metabolism: 18, 2
- Pyruvate metabolism: 17, 24
- NAD metabolism: 15, 9
- Terpenoid backbone biosynthesis: 14, 10
- Pentose phosphate pathway: 14, 16
- Ubiquinone and other terpenoid-quinone biosynthesis: 13, 1
- Arginine and proline metabolism: 12, 13
- Methionine and cysteine metabolism: 12, 13
- Pyrimidine synthesis: 12, 17
- Purine synthesis: 11, 10
- Starch and sucrose metabolism: 11, 12
- Glycine, serine, alanine, and threonine metabolism: 11, 10
- CoA synthesis: 10, 10
- Histidine metabolism: 10, 10
- Fatty acid oxidation: 9, 5
- Aminosugar metabolism: 9, 10
- Vitamin B2 metabolism: 9, 9
- Phenylalanine metabolism: 9, 10
- Purine catabolism: 8, 5
- Thiamine metabolism: 8, 11
- Vitamin B6 metabolism: 7, 6
- Vitamin B12 metabolism: 7, 2
- Alanine and aspartate metabolism: 7, 9
- Lysine metabolism: 6, 5
- Pyrimidine catabolism: 6, 5
- Urea cycle: 5, 4
- Citric acid cycle: 5, 5
- Glutamate metabolism: 5, 7
- Propanoate metabolism: 4, 8
- Tryptophan metabolism: 4, 3
- Butanoate metabolism: 4, 4
- Nucleotide salvage pathway: 4, 3
- Cholesterol metabolism: 4, 3
- Galactose metabolism: 3, 4
- Glyoxylate and dicarboxylate metabolism: 3, 6
- Unassigned: 3, 4
- Tyrosine metabolism: 3, 5
- Glutathione metabolism: 2, 2
- Biotin metabolism: 2, 4
- Heme synthesis: 2, 2
- Fructose and mannose metabolism: 2, 2
- Nucleotide sugar metabolism: 2, 2
- Sulfur metabolism: 2, 3
- Aminobenzoate degradation: 1, 1
- Pentose and glucuronate interconversions: 1, 2
- Beta-alanine metabolism: 1, 1
- Respiration: 1, 0
- tRNA Charging: 1, 1
- Tetrahydrobiopterin metabolism: 1, 1
- Oxidative phosphorylation: 1, 2
- Lipopolysaccharide biosynthesis: 1, 1
- ROS detoxification: 1, 1
- Reactions with no subsystem: 1, 0